Cytoskeleton organisation > actin and tubulin folding > post-CCT Tubulin folding pathway > tubulin folding cofactor (ARL2)
Setaria viridis, MapMan bin assignment (PLAZA 5.0)

Identifier: 20.3.3.2
Parent bin: Cytoskeleton organisation > actin and tubulin folding > post-CCT Tubulin folding pathway

Genes assigned to this bin (2):
- LOC117839262 (ADP-ribosylation factor-like protein 2)
- LOC117848898 (ADP-ribosylation factor-like protein 2)
